Molybdopterin biosynthesis in Allokutzneria albata

Class: Cofactor biosynthesis. Proteins placed by automatic annotation (unreviewed entries).

Member: molybdopterin molybdotransferase (EC 2.10.1.1). Genes: SAMN04489726_6290 (A0A1H0AVV7), SAMN04489726_6469 (A0A1H0B4F4)
  adenylyl-molybdopterin + molybdate = Mo-molybdopterin + AMP + H(+) [RHEA:35047]
Member: GTP 3',8-cyclase (EC 4.1.99.22). Genes: moaA (SAMN04489726_6329, A0A1H0AX11)
  GTP + AH2 + S-adenosyl-L-methionine = (8S)-3',8-cyclo-7,8-dihydroguanosine 5'-triphosphate + 5'-deoxyadenosine + L-methionine + A + H(+) [RHEA:49576]
Member: cyclic pyranopterin monophosphate synthase (EC 4.6.1.17). Genes: moaC (SAMN04489726_6320, A0A1H0AWF4)
  (8S)-3',8-cyclo-7,8-dihydroguanosine 5'-triphosphate = cyclic pyranopterin phosphate + diphosphate [RHEA:49580]
Other members. Genes: SAMN04489726_6321 (A0A1H0AWM4)
